A KEGG organism pathway
Organism: Halanaerobium hydrogeniformans (Prokaryotes > Bacteria > Clostridia > Halanaerobium)
Projected from a reference pathway through KEGG orthologs, so not all of it need apply to this organism.

Interactions and regulation (reference wiring, genes placed by orthology):
- Orthophosphate is linked to the complex of Halsa_2009 [pstB] + Halsa_2010 [pstA] + Halsa_2011 [pstC] + Halsa_2012 [pstS] (relation type not given).
- Tungstate is linked to the complex of Halsa_2173 [tupC] + Halsa_2174 [tupB] + Halsa_2175 [tupA] (relation type not given).
- Orthophosphoric monoester is linked to the complex of Halsa_0804 [phnC] + Halsa_0805 [phnE]/Halsa_0806 [phnE] + Halsa_0807 [phnD] (relation type not given).
- Fe3+ is linked to the complex of Halsa_2072 [afuC] + Halsa_2073 [afuB] + Halsa_2074 [afuA] (relation type not given).
- Lipopolysaccharide is linked to the complex of Halsa_0427 [lptB] + Halsa_0428 [lptG] (relation type not given).
- Maltose/Maltodextrin is linked to Halsa_1981 [msmX] (relation type not given).
- Betaine/Choline/L-Proline is linked to the complex of Halsa_1783 [opuA] + Halsa_1781 [opuBD]/Halsa_1782 [opuBD] + Halsa_1780 [opuC] (relation type not given).
- Galactose oligosaccharide/Cyclomaltodextrin/Maltodextrin is linked to Halsa_1981 [msmX] (relation type not given).
- Melibiose/Raffinose/Isomaltotriose is linked to Halsa_1981 [msmX] (relation type not given).
- Mannitol/D-Sorbitol is linked to Halsa_1981 [msmX] (relation type not given).
- D-Methionine is linked to the complex of Halsa_2035 [metN] + Halsa_2034 [metI] + Halsa_2033 [metQ] (relation type not given).
- Sucrose/Maltose/alpha,alpha-Trehalose is linked to Halsa_1981 [msmX] (relation type not given).
- alpha,alpha-Trehalose/Maltose is linked to the complex of Halsa_1741 [thuG] + Halsa_1742 [thuF] + Halsa_1743 [thuE]/Halsa_2180 [thuE] (relation type not given).
- Cellobiose is linked to Halsa_1981 [msmX] (relation type not given).
- Chitobiose is linked to Halsa_0975 [chiE] (relation type not given).
- alpha-1,5-L-Arabinobiose/alpha-1,5-L-Arabinotriose/alpha-1,5-L-Arabinotetraose is linked to Halsa_1981 [msmX] (relation type not given).
- Chitobiose is linked to Halsa_1981 [msmX] (relation type not given).
- D-Glucose/D-Mannose is linked to Halsa_1981 [msmX] (relation type not given).
- Adenosine/Inosine/Uridine is linked to the complex of Halsa_1296 [bmpA]/Halsa_1960 [bmpA] + Halsa_1293 [nupC] + Halsa_1295 [nupA] + Halsa_1294 [nupB] (relation type not given).
- Zinc cation is linked to the complex of Halsa_0274 [znuC] + Halsa_0275 [znuB] + Halsa_0273 [znuA] (relation type not given).
- AI-2/D-Ribose/D-Xylose is linked to the complex of Halsa_0160 [rbsA]/Halsa_0170 [rbsA]/Halsa_0661 [rbsA] + Halsa_0161 [rbsC] group (Halsa_0161 [rbsC], Halsa_0167 [rbsC], Halsa_0168 [rbsC], Halsa_0662 [rbsC]) + Halsa_0162 [rbsB]/Halsa_0169 [rbsB]/Halsa_0660 [rbsB] (relation type not given).
- Biotin is linked to Halsa_2004 [bioY] (relation type not given).
- Biotin is linked to the complex of Halsa_1890 [ecfT] + Halsa_1892 [ecfA1] + Halsa_2004 [bioY] + Halsa_1891 [ecfA2] (relation type not given).
- sn-Glycerol 3-phosphate is linked to the complex of Halsa_2276 [ugpE] + Halsa_2277 [ugpA] + Halsa_2278 [ugpB] (relation type not given).

Genes:
- Halsa_0160: ABC transporter related protein [K10441; EC 7.5.2.7]
- Halsa_0161: inner-membrane translocator [K10440]
- Halsa_0162: periplasmic binding protein/LacI transcriptional regulator [K10439]
- Halsa_0167: inner-membrane translocator [K10440]
- Halsa_0168: inner-membrane translocator [K10440]
- Halsa_0169: bifunctional carbohydrate binding and transport protein [K10439]
- Halsa_0170: ABC transporter related protein [K10441; EC 7.5.2.7]
- Halsa_0250: ABC transporter related protein [K18889]
- Halsa_0251: ABC transporter related protein [K18890]
- Halsa_0273: periplasmic solute binding protein [K09815]
- Halsa_0274: ABC transporter related protein [K09817; EC 7.2.2.20]
- Halsa_0275: ABC-3 protein [K09816]
- Halsa_0427: ABC transporter related protein [K06861; EC 7.5.2.5]
- Halsa_0428: permease YjgP/YjgQ family protein [K11720]
- Halsa_0660: periplasmic binding protein/LacI transcriptional regulator [K10439]
- Halsa_0661: ABC transporter related protein [K10441; EC 7.5.2.7]
- Halsa_0662: inner-membrane translocator [K10440]
- Halsa_0804: phosphonate ABC transporter, ATPase subunit [K02041; EC 7.3.2.2]
- Halsa_0805: phosphonate ABC transporter, inner membrane subunit [K02042]
- Halsa_0806: phosphonate ABC transporter, inner membrane subunit [K02042]
- Halsa_0807: phosphonate ABC transporter, periplasmic phosphonate-binding protein [K02044]
- Halsa_0975: extracellular solute-binding protein family 1 [K17244]
- Halsa_1293: inner-membrane translocator [K23536]
- Halsa_1294: inner-membrane translocator [K23535]
- Halsa_1295: ABC transporter related protein [K23537]
- Halsa_1296: basic membrane lipoprotein [K07335]
- Halsa_1741: binding-protein-dependent transport systems inner membrane component [K10238]
- Halsa_1742: binding-protein-dependent transport systems inner membrane component [K10237]
- Halsa_1743: extracellular solute-binding protein family 1 [K10236]
- Halsa_1780: Substrate-binding region of ABC-type glycine betaine transport system [K05845]
- Halsa_1781: binding-protein-dependent transport systems inner membrane component [K05846]
- Halsa_1782: binding-protein-dependent transport systems inner membrane component [K05846]
- Halsa_1783: glycine betaine/L-proline ABC transporter, ATPase subunit [K05847; EC 7.6.2.9]
- Halsa_1890: cobalt transport protein [K16785]
- Halsa_1891: ABC transporter related protein [K16787; EC 7.-.-.-]
- Halsa_1892: ABC transporter related protein [K16786; EC 7.-.-.-]
- Halsa_1960: basic membrane lipoprotein [K07335]
- Halsa_1981: ABC transporter related protein [K10112; EC 7.5.2.-]
- Halsa_2004: BioY protein [K03523]
- Halsa_2009: phosphate ABC transporter, ATPase subunit [K02036; EC 7.3.2.1]
- Halsa_2010: phosphate ABC transporter, inner membrane subunit PstA [K02038]
- Halsa_2011: phosphate ABC transporter, inner membrane subunit PstC [K02037]
- Halsa_2012: phosphate binding protein [K02040]
- Halsa_2033: NLPA lipoprotein [K02073]
- Halsa_2034: binding-protein-dependent transport systems inner membrane component [K02072]
- Halsa_2035: ABC transporter related protein [K02071]
- Halsa_2072: ABC transporter related protein [K02010; EC 7.2.2.7]
- Halsa_2073: binding-protein-dependent transport systems inner membrane component [K02011]
- Halsa_2074: extracellular solute-binding protein family 1 [K02012]
- Halsa_2138: ABC transporter related protein [K11085; EC 7.5.2.6]
- Halsa_2173: ABC transporter related protein [K06857; EC 7.3.2.6]
- Halsa_2174: binding-protein-dependent transport systems inner membrane component [K05773]
- Halsa_2175: extracellular solute-binding protein family 1 [K05772]
- Halsa_2180: extracellular solute-binding protein family 1 [K10236]
- Halsa_2276: binding-protein-dependent transport systems inner membrane component [K05815]
- Halsa_2277: binding-protein-dependent transport systems inner membrane component [K05814]
- Halsa_2278: extracellular solute-binding protein family 1 [K05813]

This pathway is ABC transporters - Halanaerobium hydrogeniformans.
KEGG pathway has02010
Class: Environmental Information Processing > Membrane transport
